7,8-dihydroneopterin triphosphate biosynthesis in Ostreococcus tauri

Class: Cofactor biosynthesis. Proteins placed by automatic annotation (unreviewed entries).

Other members. Genes: OT_ostta05g00090 (A0A090M545)
